A KEGG organism pathway
Organism: Neogale vison (American mink) (Eukaryotes > Animals > Mammals > Carnivora)
Genes are placed on KEGG's reference pathway by orthology. The organism may not use every step.

## Reactions
  L-Tyrosine => L-Tyrosyl-tRNA(Tyr). ATP + L-Tyrosine + tRNA(Tyr) <=> AMP + Diphosphate + L-Tyrosyl-tRNA(Tyr) (R02918, EC 6.1.1.1). Catalysed by tyrosyl-tRNA synthetase: YARS2 (122891098), YARS1 (122899710).
  L-Alanine => L-Alanyl-tRNA. ATP + L-Alanine + tRNA(Ala) <=> AMP + Diphosphate + L-Alanyl-tRNA (R03038, EC 6.1.1.7). Catalysed by alanyl-tRNA synthetase: AARS2 (122908754), AARS1 (122911250).
  L-Arginine => L-Arginyl-tRNA(Arg). ATP + L-Arginine + tRNA(Arg) <=> AMP + Diphosphate + L-Arginyl-tRNA(Arg) (R03646, EC 6.1.1.19). Catalysed by arginyl-tRNA synthetase: RARS1 (122893029), RARS2 (122904785).
  L-Asparagine => L-Asparaginyl-tRNA(Asn). ATP + L-Asparagine + tRNA(Asn) <=> AMP + Diphosphate + L-Asparaginyl-tRNA(Asn) (R03648, EC 6.1.1.22). Catalysed by asparaginyl-tRNA synthetase: NARS1 (122902854), NARS2 (122912541).
  L-Asparaginyl-tRNA(Asn) => L-Aspartyl-tRNA(Asn). L-Asparaginyl-tRNA(Asn) + L-Glutamate + Orthophosphate + ADP <=> L-Aspartyl-tRNA(Asn) + L-Glutamine + ATP + H2O (R04212, EC 6.3.5.6). Catalysed by aspartyl-tRNA(Asn)/glutamyl-tRNA(Gln) amidotransferase subunit A: QRSL1 (122904172); aspartyl-tRNA(Asn)/glutamyl-tRNA(Gln) amidotransferase subunit B: GATB (122889584); aspartyl-tRNA(Asn)/glutamyl-tRNA(Gln) amidotransferase subunit C: GATC (122903355).
  L-Cysteine => L-Cysteinyl-tRNA(Cys). ATP + L-Cysteine + tRNA(Cys) <=> AMP + Diphosphate + L-Cysteinyl-tRNA(Cys) (R03650, EC 6.1.1.16). Catalysed by cysteinyl-tRNA synthetase: CARS2 (122907246), CARS1 (122913255).
  L-Glutamine => Glutaminyl-tRNA. ATP + L-Glutamine + tRNA(Gln) <=> AMP + Diphosphate + Glutaminyl-tRNA (R03652, EC 6.1.1.18). Catalysed by glutaminyl-tRNA synthetase: QARS1 (122909438).
  Glutaminyl-tRNA => L-Glutamyl-tRNA(Gln). Glutaminyl-tRNA + L-Glutamate + Orthophosphate + ADP <=> L-Glutamyl-tRNA(Gln) + L-Glutamine + ATP + H2O (R03905, EC 6.3.5.7). Catalysed by aspartyl-tRNA(Asn)/glutamyl-tRNA(Gln) amidotransferase subunit A: QRSL1; aspartyl-tRNA(Asn)/glutamyl-tRNA(Gln) amidotransferase subunit B: GATB; aspartyl-tRNA(Asn)/glutamyl-tRNA(Gln) amidotransferase subunit C: GATC.
  Glycine => Glycyl-tRNA(Gly). ATP + Glycine + tRNA(Gly) <=> AMP + Diphosphate + Glycyl-tRNA(Gly) (R03654, EC 6.1.1.14). Catalysed by glycyl-tRNA synthetase: GARS1 (122904957).
  L-Histidine => L-Histidyl-tRNA(His). ATP + L-Histidine + tRNA(His) <=> AMP + Diphosphate + L-Histidyl-tRNA(His) (R03655, EC 6.1.1.21). Catalysed by histidyl-tRNA synthetase: HARS2 (122890484), HARS1 (122890513), 122912505.
  L-Isoleucine => L-Isoleucyl-tRNA(Ile). ATP + L-Isoleucine + tRNA(Ile) <=> AMP + Diphosphate + L-Isoleucyl-tRNA(Ile) (R03656, EC 6.1.1.5). Catalysed by isoleucyl-tRNA synthetase: IARS1 (122917766), IARS2 (122918421).
  L-Leucine => L-Leucyl-tRNA. ATP + L-Leucine + tRNA(Leu) <=> AMP + Diphosphate + L-Leucyl-tRNA (R03657, EC 6.1.1.4). Catalysed by leucyl-tRNA synthetase: LARS1 (122889720), LARS2 (122909500).
  L-Lysine => L-Lysyl-tRNA. ATP + L-Lysine + tRNA(Lys) <=> AMP + Diphosphate + L-Lysyl-tRNA (R03658, EC 6.1.1.6). Catalysed by lysyl-tRNA synthetase, class II: KARS1 (122911225).
  L-Methionine => L-Methionyl-tRNA. ATP + L-Methionine + tRNA(Met) <=> AMP + Diphosphate + L-Methionyl-tRNA (R03659, EC 6.1.1.10). Catalysed by methionyl-tRNA synthetase: MARS1 (122892515), MARS2 (122902158).
  L-Methionyl-tRNA + 10-Formyltetrahydrofolate <=> Tetrahydrofolate + N-Formylmethionyl-tRNA (R03940, EC 2.1.2.9). Catalysed by methionyl-tRNA formyltransferase: MTFMT (122893176).
  L-Phenylalanine => L-Phenylalanyl-tRNA(Phe). ATP + L-Phenylalanine + tRNA(Phe) <=> AMP + Diphosphate + L-Phenylalanyl-tRNA(Phe) (R03660, EC 6.1.1.20). Catalysed by phenylalanyl-tRNA synthetase alpha chain: FARSA (122909676), FARS2 (122912493); phenylalanyl-tRNA synthetase beta chain: FARSB (122902354).
  L-Proline => L-Prolyl-tRNA(Pro). ATP + L-Proline + tRNA(Pro) <=> AMP + Diphosphate + L-Prolyl-tRNA(Pro) (R03661, EC 6.1.1.15). Catalysed by prolyl-tRNA synthetase: PARS2 (122900009); bifunctional glutamyl/prolyl-tRNA synthetase: EPRS1 (122918423).
  L-Serine => L-Seryl-tRNA(Ser). ATP + L-Serine + tRNA(Ser) <=> AMP + Diphosphate + L-Seryl-tRNA(Ser) (R03662, EC 6.1.1.11). Catalysed by seryl-tRNA synthetase: SARS1 (122900285), SARS2 (122911651).
  L-Threonine => L-Threonyl-tRNA(Thr). ATP + L-Threonine + tRNA(Thr) <=> AMP + Diphosphate + L-Threonyl-tRNA(Thr) (R03663, EC 6.1.1.3). Catalysed by threonyl-tRNA synthetase: TARS3 (122893493), TARS1 (122895579), TARS2 (122900442).
  L-Tryptophan => L-Tryptophanyl-tRNA(Trp). ATP + L-Tryptophan + tRNA(Trp) <=> AMP + Diphosphate + L-Tryptophanyl-tRNA(Trp) (R03664, EC 6.1.1.2). Catalysed by tryptophanyl-tRNA synthetase: WARS1 (122893999), WARS2 (122900388).
  L-Valine => L-Valyl-tRNA(Val). ATP + L-Valine + tRNA(Val) <=> AMP + Diphosphate + L-Valyl-tRNA(Val) (R03665, EC 6.1.1.9). Catalysed by valyl-tRNA synthetase: VARS1 (122911539), VARS2 (122911955).
  L-Aspartate => L-Aspartyl-tRNA(Asp). tRNA(Asp) + L-Aspartate + ATP <=> L-Aspartyl-tRNA(Asp) + Diphosphate + AMP (R05577, EC 6.1.1.12). Catalysed by aspartyl-tRNA synthetase: DARS2 (122918670); aspartyl-tRNA synthetase: DARS1 (122902698).
  L-Glutamate => L-Glutamyl-tRNA(Glu). tRNA(Glu) + L-Glutamate + ATP <=> L-Glutamyl-tRNA(Glu) + Diphosphate + AMP (R05578, EC 6.1.1.17). Catalysed by glutamyl-tRNA synthetase: EARS2 (122895329); bifunctional glutamyl/prolyl-tRNA synthetase: EPRS1.
  L-Serine => L-Seryl-tRNA(Sec). ATP + L-Serine + tRNA(Sec) <=> AMP + Diphosphate + L-Seryl-tRNA(Sec) (R08218, EC 6.1.1.11). Catalysed by seryl-tRNA synthetase: SARS1, SARS2.
  L-Seryl-tRNA(Sec) => O-Phosphoseryl-tRNA(Sec). L-Seryl-tRNA(Sec) + ATP <=> O-Phosphoseryl-tRNA(Sec) + ADP (R08223, EC 2.7.1.164). Catalysed by O-phosphoseryl-tRNA(Sec) kinase: PSTK (122901188).
  O-Phosphoseryl-tRNA(Sec) => L-Selenocysteinyl-tRNA(Sec). O-Phosphoseryl-tRNA(Sec) + Selenophosphoric acid + H2O <=> L-Selenocysteinyl-tRNA(Sec) + 2 Orthophosphate (R08224, EC 2.9.1.2). Catalysed by O-phospho-L-seryl-tRNASec:L-selenocysteinyl-tRNA synthase: SEPSECS (122890134).

Name of this pathway: Aminoacyl-tRNA biosynthesis - Neogale vison (American mink)
KEGG pathway nvs00970
Class: Genetic Information Processing > Translation
